One carbon pool by folate in Sutterella faecalis
Subsystem of 2584944.3 (emmamglass/ProbioticsAndWomensHealth), a genome-scale metabolic model of Sutterella faecalis. It holds 13 reactions and 13 genes.
The model file names no subsystems; reactions are grouped by the subsystem or pathway that their identifiers have in BiGG, VMH, KEGG or MetaCyc, so a group may be only a fragment of its pathway.
The model names genes by KEGG entries, such as sutk:FG381_07605. These are probably homologs, not this organism's own genes.

reaction | equation | compartment | EC | gene rule | PMID
rxn32228_c: 5-Formyltetrahydrofolate Cyclo-Ligase | 5-Formyltetrahydrofolate + ATP -> ADP + Phosphate + 5-10-Methenyltetrahydrofolate | cytosol | 6.3.3.2 | sutk:FG381_07605 | -
rxn35343_c: N2-Formyl-N1-(5-phospho-D-ribosyl)glycinamide formyltransferase | 2 H+ + Tetrahydrofolate + N-Formyl-GAR <-> 5-10-Methenyltetrahydrofolate + GAR + H2O | cytosol | 2.1.2.2 | sutk:FG381_10195 | -
rxn35246_c: Methenyltetrahydrofolate Cyclohydrolase | H+ + 10-Formyltetrahydrofolate <-> H2O + 5-10-Methenyltetrahydrofolate | cytosol | 3.5.4.9 | sutk:FG381_09865 | -
rxn32777_c: Methylenetetrahydrofolate Dehydrogenase (Nadp+) | NADPH + 5-10-Methenyltetrahydrofolate <-> NADP + 5-10-Methylenetetrahydrofolate | cytosol | 1.5.1.5 | sutk:FG381_09865 | -
rxn24149_c: RXN-6321 | H+ + 5-Formyltetrahydrofolate -> H2O + 5-10-Methenyltetrahydrofolate | cytosol | 2.1.2.10 | nmv:NITMOv2_0944 | -
rxn30128_c: 10-Formyltetrahydrofolate:L-methionyl-tRNA N-formyltransferase | 10-Formyltetrahydrofolate + L-Methionyl-tRNA <-> Tetrahydrofolate + N-Formylmethionyl-tRNA + H+ | cytosol | 2.1.2.9 | thef:E1B22_08265 or sutk:FG381_07760 or tmr:Tmar_0918 or pcp:JM49_08385 or srb:P148_SR1C001G0826 or pch:EY04_22795 | -
rxn12649_c: 5,6,7,8-Tetrahydrofolate:Nadp+ Oxidoreductase | Folate + 2 NADPH + 2 H+ <-> 2 NADP + Tetrahydrofolate | cytosol | 1.5.1.3 | this:HZT40_08735 or sutk:FG381_04870 | -
rxn30104_c: 5,6,7,8-tetrahydrofolate:NADP+ oxidoreductase | NADP + Tetrahydrofolate <-> NADPH + H+ + Dihydrofolate | cytosol | 1.5.1.3 | this:HZT40_08735 or sutk:FG381_04870 | -
rxn01601_c: Dihydrofolate:NAD+ oxidoreductase | NAD + Dihydrofolate <-> NADH + H+ + Folate | cytosol | 1.5.1.3 | this:HZT40_08735 or sutk:FG381_04870 | -
rxn14120_c: 5,6,7,8-Tetrahydrofolate:NAD+ oxidoreductase | 2 NAD + Tetrahydrofolate <-> 2 NADH + 2 H+ + Folate | cytosol | 1.5.1.3 | this:HZT40_08735 or sutk:FG381_04870 | -
rxn01602_c: Dihydrofolate:NADP+ oxidoreductase | NADP + Dihydrofolate <-> NADPH + H+ + Folate | cytosol | 1.5.1.3 | this:HZT40_08735 or sutk:FG381_04870 | -
rxn32434_c: 5,6,7,8-Tetrahydrofolate:NAD+ oxidoreductase | NADH + H+ + Dihydrofolate <-> NAD + Tetrahydrofolate | cytosol | 1.5.1.3 | this:HZT40_08735 or sutk:FG381_04870 | -
rxn31923_c: Formate--Tetrahydrofolate Ligase | ATP + Formate + Tetrahydrofolate <-> ADP + Phosphate + 10-Formyltetrahydrofolate | cytosol | 6.3.4.3 | sutk:FG381_11455 | -

Genes: thef:E1B22_08265, sutk:FG381_07760, tmr:Tmar_0918, pcp:JM49_08385, srb:P148_SR1C001G0826, pch:EY04_22795, sutk:FG381_10195, this:HZT40_08735, sutk:FG381_04870, sutk:FG381_09865, sutk:FG381_07605, sutk:FG381_11455, nmv:NITMOv2_0944